One subsystem of AGORA2 Slackia faecicanis DSM 17537, a genome-scale metabolic model of Slackia faecicanis DSM 17537, version 2.01: 13 reactions and 7 genes.

1. 1-deoxy-D-xylulose 5-phosphate synthase, EC 4.1.3.37
   Glyceraldehyde 3-phosphate + proton + Pyruvate -> Carbon dioxide + 1-deoxy-D-xylulose 5-phosphate  (cytosol)
   Genes: Slackia_faecicanis_DSM_17537__.RAST.CDS.1089

2. 1-deoxy-D-xylulose reductoisomerase, reversible, EC 1.1.1.267
   1-deoxy-D-xylulose 5-phosphate + proton + Nicotinamide adenine dinucleotide phosphate - reduced <-> 2-C-methyl-D-erythritol 4-phosphate + Nicotinamide adenine dinucleotide phosphate  (cytosol)
   Genes: Slackia_faecicanis_DSM_17537__.RAST.CDS.1167

3. 2-C-methyl-D-erythritol 4-phosphate cytidylyltransferase, EC 2.7.7.60
   2-C-methyl-D-erythritol 4-phosphate + CTP + proton -> 4-(cytidine 5-diphospho)-2-C-methyl-D-erythritol + Diphosphate  (cytosol)
   Genes: Slackia_faecicanis_DSM_17537__.RAST.CDS.1278

4. 4-(cytidine 5-diphospho)-2-C-methyl-D-erythritol kinase, EC 2.7.1.148
   4-(cytidine 5-diphospho)-2-C-methyl-D-erythritol + ATP -> 2-phospho-4-(cytidine 5-diphospho)-2-C-methyl-D-erythritol + ADP + proton  (cytosol)
   Genes: Slackia_faecicanis_DSM_17537__.RAST.CDS.1544

5. 2-C-methyl-D-erythritol 2,4-cyclodiphosphate synthase, EC 4.6.1.12
   2-phospho-4-(cytidine 5-diphospho)-2-C-methyl-D-erythritol -> 2-C-methyl-D-erythritol 2,4-cyclodiphosphate + CMP  (cytosol)
   Genes: Slackia_faecicanis_DSM_17537__.RAST.CDS.1277

6. 2C-methyl-D-erythritol 2,4 cyclodiphosphate dehydratase, EC 1.17.7.1
   2-C-methyl-D-erythritol 2,4-cyclodiphosphate + Nicotinamide adenine dinucleotide - reduced -> 1-hydroxy-2-methyl-2-(E)-butenyl 4-diphosphate + Water + Nicotinamide adenine dinucleotide  (cytosol)
   Genes: Slackia_faecicanis_DSM_17537__.RAST.CDS.1206

7. 1-hydroxy-2-methyl-2-(E)-butenyl 4-diphosphate reductase (dmpp), EC 1.17.1.2
   1-hydroxy-2-methyl-2-(E)-butenyl 4-diphosphate + proton + Nicotinamide adenine dinucleotide - reduced -> Dimethylallyl diphosphate + Water + Nicotinamide adenine dinucleotide  (cytosol)
   Genes: Slackia_faecicanis_DSM_17537__.RAST.CDS.291

8. 4-hydroxy-3-methylbut-2-enyl diphosphate reductase (NADP), reversible, EC 1.17.1.2
   1-hydroxy-2-methyl-2-(E)-butenyl 4-diphosphate + proton + Nicotinamide adenine dinucleotide phosphate - reduced <-> Dimethylallyl diphosphate + Water + Nicotinamide adenine dinucleotide phosphate  (cytosol)
   Genes: Slackia_faecicanis_DSM_17537__.RAST.CDS.291

9. 1-hydroxy-2-methyl-2-(E)-butenyl 4-diphosphate reductase (ipdp), EC 1.17.1.2
   1-hydroxy-2-methyl-2-(E)-butenyl 4-diphosphate + proton + Nicotinamide adenine dinucleotide - reduced -> Water + Isopentenyl diphosphate + Nicotinamide adenine dinucleotide  (cytosol)
   Genes: Slackia_faecicanis_DSM_17537__.RAST.CDS.291

10. all-trans-Heptaprenyltransferase, EC 2.5.1.90
   all-trans-Heptaprenyl diphosphate + Isopentenyl diphosphate -> all-trans-Octaprenyl diphosphate + Diphosphate  (cytosol)

11. trans-hexaprenyltranstransferase, EC 2.5.1.30
   all-trans-Hexaprenyl diphosphate + Isopentenyl diphosphate -> all-trans-Heptaprenyl diphosphate + Diphosphate  (cytosol)

12. Hexaprenyl-pyrophosphate-synthase, EC 2.5.1.83
   Farnesyl diphosphate + 3 Isopentenyl diphosphate -> all-trans-Hexaprenyl diphosphate + 3 Diphosphate  (cytosol)

13. isopentenyl-diphosphateNAD(P)+ oxidoreductase, EC 1.17.1.2
   1-hydroxy-2-methyl-2-(E)-butenyl 4-diphosphate + proton + Nicotinamide adenine dinucleotide phosphate - reduced -> Water + Isopentenyl diphosphate + Nicotinamide adenine dinucleotide phosphate  (cytosol)
   Genes: Slackia_faecicanis_DSM_17537__.RAST.CDS.291

Subsystem: Terpenoid backbone biosynthesis